2508867.3 (emmamglass/ProbioticsAndWomensHealth): Tryptophan metabolism
Organism: Prevotella brunnea
3 reactions and 3 genes.
The model file names no subsystems; reactions are grouped by the subsystem or pathway that their identifiers have in BiGG, VMH, KEGG or MetaCyc, so a group may be only a fragment of its pathway.
Identifiers like vei:Veis_0353 are KEGG genes, often of other species, which seem to stand in for this genome's matching genes.

- Indole-3-acetamide + H2O => Indoleacetate + NH3 in the cytosol. Indole Acetamide Hydrolase (EC 3.5.1.4), encoded by vei:Veis_0353 or lagg:B0E33_10030.
- L-Tryptophan + H2O <=> indol + NH3 + Pyruvate in the cytosol. L-Tryptophan Indole-Lyase (Deaminating; Pyruvate-Forming) (EC 4.1.99.1), encoded by pit:PIN17_A1377.
- NAD + CoA + 2-Oxoadipate <=> Glutaryl-CoA + NADH + CO2 in the cytosol. 2-Oxoadipate Dehydrogenase Complex (EC 1.2.4.2, 1.8.1.4, 2.3.1.61), no gene assigned.